Urea cycle in Bombycilla garrulus

Class: Nitrogen metabolism. Proteins placed by automatic annotation (unreviewed entries).

Sub-pathway: (N(omega)-L-arginino)succinate from L-aspartate and L-citrulline
Step 1 of 1: argininosuccinate synthase (EC 6.3.4.5). Genes: Ass1 (BOMGAR_R00303, A0A7L1M3K5)
  L-citrulline + L-aspartate + ATP = 2-(N(omega)-L-arginino)succinate + AMP + diphosphate + H(+) [RHEA:10932]

Not placed at a step:
Other members. Genes: Otc (BOMGAR_R07881, A0A7L1M4S8)
